Organism: Marine Group I thaumarchaeote SCGC AAA799-P11. Proteins placed by automatic annotation (unreviewed entries).

Sub-pathway: GMP from XMP (L-Gln route)
Step 1 of 1: GMP synthase (glutamine-hydrolyzing) (EC 6.3.5.2). Genes: AAA799P11_01342 (A0A087RVF7)
  XMP + L-glutamine + ATP + H2O = GMP + L-glutamate + AMP + diphosphate + 2 H(+) [RHEA:11680]

Pathway: GMP biosynthesis (purine metabolism) in Marine Group I thaumarchaeote SCGC AAA799-P11.
